A KEGG organism pathway
Organism: Desulfurococcus mucosus (Prokaryotes > Archaea > Thermoproteota > Desulfurococcus)
The steps and any description are KEGG's general ones. This genome's genes are matched to them by orthology.
Only part of this genome's gene assignments is listed here.

Reactions
  2,4-Diamino-6-nitrotoluene <=> 2,4-Diamino-6-hydroxylaminotoluene (R08034, EC 1.2.7.1). Catalysed by pyruvate ferredoxin oxidoreductase alpha subunit: Desmu_0331, Desmu_1191; pyruvate ferredoxin oxidoreductase beta subunit: Desmu_0332, Desmu_1192; pyruvate ferredoxin oxidoreductase delta subunit: Desmu_0330, Desmu_1190; pyruvate ferredoxin oxidoreductase gamma subunit: Desmu_0329, Desmu_1189.

This pathway is Nitrotoluene degradation - Desulfurococcus mucosus.
KEGG pathway dmu00633
Class: Metabolism > Xenobiotics biodegradation and metabolism
